Fatty acid biosynthesis in Zymoseptoria brevis

Class: Lipid metabolism. Proteins placed by automatic annotation (unreviewed entries).

Member: very-long-chain (3R)-3-hydroxyacyl-CoA dehydratase (EC 4.2.1.134). Genes: TI39_contig284g00001 (A0A0F4GW31), TI39_contig328g00024 (A0A0F4GW98)
  a very-long-chain (3R)-3-hydroxyacyl-CoA = a very-long-chain (2E)-enoyl-CoA + H2O [RHEA:45812]
Member: very-long-chain 3-oxoacyl-CoA reductase (EC 1.1.1.330). Genes: TI39_contig339g00017 (A0A0F4GS36)
  a very-long-chain (3R)-3-hydroxyacyl-CoA + NADP(+) = a very-long-chain 3-oxoacyl-CoA + NADPH + H(+) [RHEA:48680]
